A KEGG organism pathway
Organism: Syngnathus scovelli (Gulf pipefish) (Eukaryotes > Animals > Fishes > other Teleostei)
Derived from the reference map by orthology, which does not show that the pathway is active here.

Interactions and regulation (reference wiring, genes placed by orthology):
  lamc3 group (lamc3, lama1, lama2, lama5, lama4, lamb1a, lamb2, lamb2l, lamb3, lamc1, lamc2, 125984482 [LAMA3_5], 125992284 [LAMB1]) activates the complex of itgb1a/125984629 [ITGB1] + itga3b/125983341 [ITGA3].
  fn1b/fn1a activates the complex of itgb1a/125984629 [ITGB1] + itga5/125977749 [ITGA5].
  fn1b/fn1a activates the complex of itgav + itgb1a/125984629 [ITGB1].
  col1a1a group (col1a1a, col1a2, col1a1b, col2a1b, col2a1a, col4a3, col4a4, col4a2, col4a1, col4a6, col4a5, col6a3, col6a2, col6a1, col9a1a, col9a1b, col9a1c, col9a2, col9a3, 125985437 [COL4A], 125985492 [COL4A], 125973316 [COL6A], 125974715 [COL6A], 125974717 [COL6A]) activates the complex of itgb1a/125984629 [ITGB1] + itga1.
  lamc3 group activates the complex of itgb1a/125984629 [ITGB1] + itga1.
  col1a1a group activates the complex of itga2.2 + itgb1a/125984629 [ITGB1].
  lamc3 group activates the complex of itga2.2 + itgb1a/125984629 [ITGB1].
  chad activates the complex of itga2.2 + itgb1a/125984629 [ITGB1].
  125970871 [RELN] activates the complex of itgb1a/125984629 [ITGB1] + itga3b/125983341 [ITGA3].
  comp group (comp, thbs3a, thbs2a, thbs4b, thbs4a, thbs1b, 125980427 [THBS1]) activates the complex of itgb1a/125984629 [ITGB1] + itga3b/125983341 [ITGA3].
  lamc3 group activates the complex of itgb1a/125984629 [ITGB1] + itga6a/125985119 [ITGA6].
  tnr group (tnr, tnn, tncb, 125979262 [TN]) activates the complex of itga9 + itgb1a/125984629 [ITGB1].
  125968675 [C3] activates the complex of itgam.3 + itgb2.
  fgb/fgg/125987464 [FGA] activates the complex of itgam.3 + itgb2.
  fn1b/fn1a activates the complex of itga8 + itgb1a/125984629 [ITGB1].
  vtna/vtnb activates the complex of itga8 + itgb1a/125984629 [ITGB1].
  tnr group activates the complex of itga8 + itgb1a/125984629 [ITGB1].
  fbn1 activates the complex of itgb1a/125984629 [ITGB1] + itga5/125977749 [ITGA5].
  comp group activates the complex of itgb1a/125984629 [ITGB1] + itga5/125977749 [ITGA5].
  vtna/vtnb activates the complex of itgav + itgb1a/125984629 [ITGB1].
  vtna/vtnb activates the complex of itgav + itgb3a/125991790 [ITGB3].
  fn1b/fn1a activates the complex of itgav + itgb3a/125991790 [ITGB3].
  vwf activates the complex of itgav + itgb3a/125991790 [ITGB3].
  col1a1a group activates the complex of itga10 + itgb1a/125984629 [ITGB1].
  col1a1a group activates the complex of itga11a/125980491 [ITGA11] + itgb1a/125984629 [ITGB1].
  lamc3 group activates the complex of itgb1a/125984629 [ITGB1] + itga7.
  lamc3 group activates the complex of itga6a/125985119 [ITGA6] + itgb4.
  fn1b/fn1a activates itga4.
  fn1b/fn1a activates the complex of itgb1a/125984629 [ITGB1] + itga4.
  comp group activates the complex of itgb1a/125984629 [ITGB1] + itga4.
  125968675 [C3] activates itgb2.
  fgb/fgg/125987464 [FGA] activates itgb2.
  fgb/fgg/125987464 [FGA] activates itgb2.
  The complex of npnta + frem2b/frem1b + fras1 activates the complex of itga8 + itgb1a/125984629 [ITGB1].
  fn1b/fn1a activates itgb3a/125991790 [ITGB3].
  vwf activates itgb3a/125991790 [ITGB3].
  comp group activates itgb3a/125991790 [ITGB3].
  fgb/fgg/125987464 [FGA] activates itgb3a/125991790 [ITGB3].
  comp group activates the complex of itgav + itgb3a/125991790 [ITGB3].
  vtna/vtnb activates the complex of itgav + itgb5.
  fgb/fgg/125987464 [FGA] activates the complex of itgav + itgb3a/125991790 [ITGB3].
  tgfb1a activates the complex of itgav + itgb5.
  fn1b/fn1a activates itgb2.
  vtna/vtnb activates itgb3a/125991790 [ITGB3].
  fn1b/fn1a activates the complex of itgb6 + itgav.
  tnr group activates the complex of itgb6 + itgav.
  fn1b/fn1a activates the complex of itgb8 + itgav.
  tgfb1a activates the complex of itgb6 + itgav.
  tgfb1a activates the complex of itgb8 + itgav.
  chad group (lamc3, chad, col1a1a, col1a2, col1a1b, col2a1b, col2a1a, col4a3, col4a4, col4a2, col4a1, col4a6, col4a5, col6a3, col6a2, col6a1, col9a1a, col9a1b, col9a1c, col9a2, col9a3, comp, thbs3a, thbs2a, thbs4b, thbs4a, frem2b, frem1b, fbn1, fgb, fgg, fn1b, fn1a, npnta, lama1, lama2, tnr, tnn, tncb, lama5, lama4, lamb1a, lamb2, lamb2l, lamb3, lamc1, lamc2, tgfb1a, thbs1b, vtna, vtnb, vwf, fras1, cdh1, 125985437 [COL4A], 125985492 [COL4A], 125973316 [COL6A], 125974715 [COL6A], 125974717 [COL6A], 125987464 [FGA], 125979262 [TN], 125984482 [LAMA3_5], 125992284 [LAMB1], 125970871 [RELN], 125980427 [THBS1], 125968675 [C3]) activates the complex of itgb1a group (itgb1a, itgb2, itgb3a, itgb4, itgb5, itgb6, itgb8, 125984629 [ITGB1], 125991790 [ITGB3]) + itga11a group (itga11a, itga6a, itga1, itga2.2, itga3b, itga4, itga5, itga7, itga9, zmp:0000001082, itgam.3, itgav, itga10, itga8, 125980491 [ITGA11], 125985119 [ITGA6], 125983341 [ITGA3], 125977749 [ITGA5]).
  The complex of itgb1a group + itga11a group activates flna/flnba, tln2a/tln2b/tln1, vcla/125978353 [VCL], pxnb/125977000 [PXN], actn4/125980973 [ACTN1_4], fermt2/fermt1/fermt3b, the complex of parvb/parvg/parvaa + 125972467 [ILK]/125982345 [ILK], 125974889 [PTK2]/125986721 [PTK2] and src/125977384 [SRC].
  pxnb/125977000 [PXN] activates actb2/125968594 [ACTB_G1].
  vcla/125978353 [VCL] activates actb2/125968594 [ACTB_G1].
  tln2a/tln2b/tln1 activates actb2/125968594 [ACTB_G1].
  flna/flnba activates actb2/125968594 [ACTB_G1].
  The complex of parvb/parvg/parvaa + 125972467 [ILK]/125982345 [ILK] activates actb2/125968594 [ACTB_G1] and arhgef6.
  arhgef6 activates rac3b/125983224 [RAC1]/125991571 [RAC1] and cdc42l/125977899 [CDC42].
  cdc42l/125977899 [CDC42] indirectly activates actb2/125968594 [ACTB_G1].
  rac3b/125983224 [RAC1]/125991571 [RAC1] indirectly activates actb2/125968594 [ACTB_G1].
  actn4/125980973 [ACTN1_4] activates actb2/125968594 [ACTB_G1].
  src/125977384 [SRC] activates pik3r1 group (pik3r1, pik3r2, pik3cb, pik3ca, pik3cd, 125976195 [PIK3R1_2_3], 125985400 [PIK3R1_2_3], 125994016 [PIK3R1_2_3], 125984586 [PIK3CA_B_D], zgc:158659).
  pik3r1 group indirectly activates akt3b group (akt3b, akt2, akt3a, akt1).
  akt3b group activates mtor by phosphorylation.
  125974889 [PTK2]/125986721 [PTK2] activates pik3r1 group.
  125972467 [ILK]/125982345 [ILK] inhibits gsk3ba by phosphorylation.
  125972467 [ILK]/125982345 [ILK] activates akt3b group by phosphorylation.
  gsk3ba inhibits ctnnb1/125987359 [CTNNB1] by phosphorylation.
  ctnnb1/125987359 [CTNNB1] indirectly activates ccnd2a group (ccnd2a, ccndx, ccnd3, 137839529 [CCND2]).
  egf group (egf, vegfd, vegfc, hgfb, igf3, igf1, pdgfab, pdgfba, pgfb, pdgfd, pdgfc, vegfaa, vegfba, vegfab, 125992037 [HGF], 125968948 [PDGFA]) activates egfra group (egfra, erbb2, kdrl, flt1, flt4, igf1rb, kdr, met, pdgfra, pdgfrb, 125986336 [EGFR], 125971071 [IGF1R], 125981963 [PDGFRB]).

Genes:
  pik3cb (125972530): phosphatidylinositol 4,5-bisphosphate 3-kinase catalytic subunit beta isoform isoform X1 [K00922; EC 2.7.1.153]
  pik3ca (125976273): phosphatidylinositol 4,5-bisphosphate 3-kinase catalytic subunit alpha isoform [K00922; EC 2.7.1.153]
  125984586: phosphatidylinositol 4,5-bisphosphate 3-kinase catalytic subunit alpha isoform [K00922; EC 2.7.1.153]
  pik3cd (125988606): phosphatidylinositol 4,5-bisphosphate 3-kinase catalytic subunit delta isoform isoform X1 [K00922; EC 2.7.1.153]
  zgc:158659 (125991958): phosphatidylinositol 4,5-bisphosphate 3-kinase catalytic subunit alpha isoform isoform X1 [K00922; EC 2.7.1.153]
  ctnnb1 (125974642): catenin beta-1 isoform X1 [K02105]
  125987359: catenin beta-1-like [K02105]
  125976195: phosphoinositide-3-kinase regulatory subunit alpha/beta/delta [K02649]
  pik3r1 (125980183): phosphatidylinositol 3-kinase regulatory subunit alpha isoform X1 [K02649]
  125985400: phosphoinositide-3-kinase regulatory subunit alpha/beta/delta [K02649]
  pik3r2 (125985535): phosphatidylinositol 3-kinase regulatory subunit beta [K02649]
  125994016: phosphoinositide-3-kinase regulatory subunit alpha/beta/delta [K02649]
  gsk3ba (125973453): glycogen synthase kinase-3 beta isoform X1 [K03083; EC 2.7.11.26]
  vwf (125971070): von Willebrand factor [K03900]
  125987464: fibrinogen alpha chain [K03903]
  fgb (125990712): fibrinogen beta chain [K03904]
  fgg (125969061): fibrinogen gamma chain [K03905]
  125968675: complement C3-like [K03990]
  egf (125986952): epidermal growth factor [K04357]
  125968948: platelet-derived growth factor subunit A [K04359]
  pdgfab (125983657): platelet-derived growth factor subunit A [K04359]
  egfra (125984752): epidermal growth factor receptor isoform X1 [K04361; EC 2.7.10.1]
  125986336: melanoma receptor tyrosine-protein kinase-like [K04361; EC 2.7.10.1]
  pdgfra (125976148): platelet-derived growth factor receptor alpha [K04363; EC 2.7.10.1]
  125983224: ras-related C3 botulinum toxin substrate 1 isoform X1 [K04392]
  125991571: ras-related C3 botulinum toxin substrate 1-like [K04392]
  cdc42l (125975808): cell division cycle 42, like [K04393]
  125977899: cell division control protein 42 homolog isoform X1 [K04393]
  flna (125987852): filamin-A isoform X1 [K04437]
  akt3b (125968917): RAC-gamma serine/threonine-protein kinase isoform X1 [K04456; EC 2.7.11.1]
  akt2 (125972506): RAC-beta serine/threonine-protein kinase isoform X1 [K04456; EC 2.7.11.1]
  akt3a (125979009): RAC-gamma serine/threonine-protein kinase isoform X1 [K04456; EC 2.7.11.1]
  akt1 (125980688): RAC-alpha serine/threonine-protein kinase [K04456; EC 2.7.11.1]
  comp (125974817): LOW QUALITY PROTEIN: cartilage oligomeric matrix protein [K04659]
  thbs3a (125975068): thrombospondin-3a [K04659]
  thbs2a (125978419): thrombospondin-2 [K04659]
  thbs4b (125979553): thrombospondin-4-B [K04659]
  thbs4a (125994500): thrombospondin-4a isoform X1 [K04659]
  erbb2 (125991021): receptor tyrosine-protein kinase erbB-2 isoform X1 [K05083; EC 2.7.10.1]
  igf1rb (125966666): insulin-like growth factor 1b receptor [K05087; EC 2.7.10.1]
  125971071: insulin-like growth factor 1 receptor [K05087; EC 2.7.10.1]
  125981963: platelet-derived growth factor receptor beta [K05089; EC 2.7.10.1]
  pdgfrb (125983071): platelet-derived growth factor receptor beta isoform X1 [K05089; EC 2.7.10.1]
  kdrl (125979664): vascular endothelial growth factor receptor kdr-like [K05096; EC 2.7.10.1]
  flt1 (125986189): vascular endothelial growth factor receptor 1 isoform X1 [K05096; EC 2.7.10.1]
  flt4 (125976921): vascular endothelial growth factor receptor 3 isoform X1 [K05097; EC 2.7.10.1]
  kdr (125967081): vascular endothelial growth factor receptor 2 isoform X1 [K05098; EC 2.7.10.1]
  met (125970849): hepatocyte growth factor receptor [K05099; EC 2.7.10.1]
  vegfaa (125975012): vascular endothelial growth factor A [K05448]
  vegfba (125978252): vascular endothelial growth factor A [K05448]
  vegfab (125990558): vascular endothelial growth factor A [K05448]
  vegfd (125966643): vascular endothelial growth factor C/D [K05449]
  vegfc (125988117): vascular endothelial growth factor C/D [K05449]
  pdgfd (125972264): platelet derived growth factor C/D [K05450]
  pdgfc (125979893): platelet derived growth factor C/D [K05450]
  igf3 (125988137): insulin-like growth factor 1 [K05459]
  igf1 (125992306): insulin-like growth factor 1 [K05459]
  hgfb (125970635): hepatocyte growth factor [K05460]
  125992037: hepatocyte growth factor [K05460]
  lamc1 (125985363): laminin, gamma 1 [K05635]
  lamb1a (125970492): laminin, beta 1 [K05636]
  125992284: laminin, beta 1 [K05636]
  lama1 (125985780): laminin subunit alpha-1 [K05637]
  lama2 (125990259): laminin subunit alpha-2 isoform X1 [K05637]
  cdh1 (125978893): cadherin-1 [K05689]
  125968594: actin, cytoplasmic 1 [K05692]
  actb2 (125983149): actin, cytoplasmic 2 [K05692]
  actn4 (125971868): alpha-actinin-4 isoform X1 [K05699]
  125980973: alpha-actinin-1 isoform X1 [K05699]
  125978353: vinculin-like isoform X1 [K05700]
  vcla (125991366): vinculin isoform X1 [K05700]
  125977384: proto-oncogene tyrosine-protein kinase Src-like isoform X1 [K05704; EC 2.7.10.2]
  src (125988808): proto-oncogene tyrosine-protein kinase Src isoform X1 [K05704; EC 2.7.10.2]
  fn1b (125966868): fibronectin 1b isoform X1 [K05717]
  fn1a (125973249): fibronectin 1a [K05717]
  zmp:0000001082 (125969506): integrin alpha-D [K05718]
  125984629: integrin beta-1-like [K05719]
  itgb1a (125985636): integrin beta-1a isoform X1 [K05719]
  125974889: focal adhesion kinase 1 isoform X1 [K05725; EC 2.7.10.2]
  125986721: focal adhesion kinase 1 isoform X1 [K05725; EC 2.7.10.2]
  arhgef6 (125993757): Rho guanine nucleotide exchange factor 6 [K05729]
  125977000: paxillin [K05760]
  pxnb (125994294): paxillin [K05760]
  col1a1a (125983028): collagen, type I, alpha 1a [K06236]
  col1a2 (125986950): collagen alpha-2(I) chain isoform X1 [K06236]
  col1a1b (125991452): collagen, type I, alpha 1b isoform X1 [K06236]
  col4a3 (125972339): collagen alpha-5(IV) chain [K06237]
  col4a4 (125972779): collagen alpha-4(IV) chain [K06237]
  col4a2 (125974019): collagen alpha-2(IV) chain isoform X1 [K06237]
  col4a1 (125974020): collagen alpha-1(IV) chain isoform X1 [K06237]
  col4a6 (125984022): collagen alpha-6(IV) chain isoform X1 [K06237]
  col4a5 (125984044): collagen alpha-5(IV) chain [K06237]
  125985437: LOW QUALITY PROTEIN: collagen alpha-5(IV) chain-like [K06237]
  125985492: collagen alpha-4(IV) chain-like [K06237]
  125973316: collagen alpha-2(VI) chain-like isoform X1 [K06238]
  col6a3 (125974017): LOW QUALITY PROTEIN: collagen alpha-3(VI) chain [K06238]
  125974715: collagen alpha-6(VI) chain-like [K06238]
  125974717: collagen alpha-6(VI) chain-like [K06238]
  col6a2 (125984814): collagen alpha-2(VI) chain-like isoform X1 [K06238]
  col6a1 (125984854): collagen alpha-1(VI) chain-like [K06238]
  125984482: laminin, alpha 3/5 [K06240]
  lama5 (125988411): laminin, alpha 3/5 [K06240]
  lama4 (125990585): laminin, alpha 4 [K06241]
  lamb2 (125988155): laminin, beta 2 [K06243]
  lamb2l (125989440): laminin, beta 2 [K06243]
  lamb3 (125977818): laminin, beta 3 [K06244]
  lamc2 (125985447): laminin, gamma 2 [K06246]
  lamc3 (125979265): laminin, gamma 3 [K06247]
  chad (125991118): chondroadherin [K06248]
  125970871: reelin [K06249; EC 3.4.21.-]
  vtna (125972745): vitronectin a [K06251]
  vtnb (125982676): vitronectin b isoform X1 [K06251]
  125979262: tenascin [K06252]
  tnr (125984750): tenascin [K06252]
  tnn (125984753): tenascin [K06252]
  tncb (125994728): tenascin [K06252]
  tln2a (125967588): talin-2a [K06271]
  tln2b (125970401): talin-2 isoform X1 [K06271]
  tln1 (125979800): talin-1 [K06271]
  125972467: integrin-linked protein kinase isoform X1 [K06272; EC 2.7.11.1]
  125982345: integrin-linked protein kinase-like isoform X1 [K06272; EC 2.7.11.1]
  parvb (125970905): beta-parvin isoform X1 [K06275]
  parvg (125970906): gamma-parvin isoform X1 [K06275]
  parvaa (125971278): parvin, alpha a [K06275]
  itgam.3 (125990902): integrin alpha-M [K06461]
  itgb2 (125973493): integrin beta-2 isoform X1 [K06464]
  itga1 (125979548): integrin alpha-1 [K06480]
  itga2.2 (125993968): integrin alpha-2 [K06481]
  125983341: integrin alpha-3-like isoform X1 [K06482]
  itga3b (125991474): integrin alpha-3b [K06482]
  itga4 (125973806): integrin alpha-4 isoform X1 [K06483]
  125977749: integrin alpha-5-like isoform X1 [K06484]
  itga5 (125989074): integrin alpha-5 [K06484]
  itga6a (125973363): integrin alpha-6 isoform X1 [K06485]
  125985119: integrin alpha-6-like [K06485]
  itgav (125973805): integrin alpha-V isoform X1 [K06487]
  itgb3a (125983569): integrin beta-3a [K06493]
  125991790: integrin beta-3b [K06493]
  itgb4 (125991628): integrin beta-4 isoform X1 [K06525]
  itga7 (125976834): integrin alpha-7 isoform X1 [K06583]
  itga8 (125975347): integrin alpha-8 isoform X1 [K06584]
  itga9 (125978995): integrin alpha-9 [K06585]
  itga10 (125975638): integrin alpha-10 [K06586]
  itga11a (125967255): integrin alpha-11a isoform X1 [K06587]
  125980491: integrin alpha-11-like [K06587]
  itgb5 (125973246): integrin beta-5 [K06588]
  itgb6 (125967286): integrin beta-6 [K06589]
  itgb8 (125987126): integrin beta-8 isoform X1 [K06591]
  npnta (125969415): nephronectin [K06824]
  fbn1 (125967570): fibrillin-1 [K06825]
  mtor (125988838): serine/threonine-protein kinase mTOR [K07203; EC 2.7.11.1]
  rac3b (125991053): ras-related C3 botulinum toxin substrate 3b [K07861]
  col9a1a (125969365): collagen, type IX, alpha 1a [K08131]
  col9a1b (125978639): collagen, type IX, alpha 1b [K08131]
  col9a1c (125986785): collagen alpha-1(IX) chain isoform X1 [K08131]
  col9a2 (125987203): collagen alpha-2(IX) chain [K08131]
  col9a3 (125989106): collagen alpha-3(IX) chain [K08131]
  ccnd2a (125970452): G1/S-specific cyclin-D2 [K10151]
  ccndx (125984074): G1/S-specific cyclin-D2 [K10151]
  137839529: G1/S-specific cyclin-D2 [K10151]
  ccnd3 (125977269): G1/S-specific cyclin-D3 [K10152]
  tgfb1a (125972061): transforming growth factor beta-1 [K13375]
  125980427: thrombospondin-1-like isoform X1 [K16857]
  thbs1b (125990012): thrombospondin-1 [K16857]
  pgfb (125981153): placenta growth factor [K16859]
  fermt1 (125990543): kindlin 1 [K17082]
  fermt2 (125980723): kindlin 2 [K17083]
  fermt3b (125978708): fermitin family homolog 3b [K17084]
  pdgfba (125969547): platelet-derived growth factor subunit B [K17386]
  col2a1b (125976907): collagen type II alpha [K19719]
  col2a1a (125988564): collagen type II alpha [K19719]
  fras1 (125993942): extracelluar matrix protein FRAS1 [K23379]
  frem2b (125972718): FRAS1-related extracelluar matrix protein 1/2 [K23380]
  frem1b (125974913): FRAS1-related extracelluar matrix protein 1/2 [K23380]
  flnba (125977622): filamin-B [K27392]

The pathway described above: Integrin signaling - Syngnathus scovelli (Gulf pipefish)
KEGG pathway sscv04518
